One subsystem of AGORA2 Prevotella bryantii B14, a genome-scale metabolic model of Prevotella bryantii B14, version 2.01: 5 reactions and 8 genes.
Reactions are grouped by the subsystem they have in other AGORA2 strains.

reaction | equation | compartment | EC | gene rule | PMID
Adenosine phosphosulfate reductase (Menaquinol) | Menaquinol 8 + Phosphoadenosine phosphosulfate => 2 H+ + Menaquinone 8 + adenosine 3,5-bismonophosphate(4-) + Sulfite | cytoplasm | 1.8.4.8 | 752555.5.2834_12.peg or 752555.5.378_12.peg | -
Sulfite reductase (ferredoxin) | 3 Oxidized ferredoxin + 3 H2O + Hydrogen sulfide <=> 3 Reduced ferredoxin + 2 H+ + Sulfite | cytoplasm | 1.8.7.1 | g.3220.peg.2040 | -
Sulfate adenyltransferase | ATP + GTP + H2O + sulfate => 5-adenylyl sulfate(2-) + GDP + phosphate + Diphosphate | cytoplasm | 2.7.7.4 | 752555.5.peg.2832 or 752555.5.peg.2833 | -
AMP,sulfite:thioredoxin-disulfide oxidoreductase(adenosine-5-phosphosulfate-forming) | H2O + Phosphoadenosine phosphosulfate + Reduced thioredoxin => AMP + 2 H+ + phosphate + Sulfite + Oxidized thioredoxin | cytoplasm | 1.8.4.10 | g.3220.peg.2141 and (g.3220.peg.2141 or g.3220.peg.2600) | -
Thioredoxin reductase (EC 1.8.1.9) | H+ + NADPH + Oxidized thioredoxin <=> NADP+ + Reduced thioredoxin | cytoplasm | 1.8.1.9 | g.3220.peg.2853 | -

Subsystem: Sulfur metabolism